Pathway: mTOR signaling pathway - Prionailurus bengalensis (leopard cat)
KEGG pathway pbg04150
Organism: Prionailurus bengalensis (leopard cat) (Eukaryotes > Animals > Mammals > Carnivora)
Genes are placed on KEGG's reference pathway by orthology. The organism may not use every step.
Class: Environmental Information Processing > Signal transduction

Interactions and regulation (reference wiring, genes placed by orthology):
- Key: -> activation, -| inhibition, => induced expression, =| repressed expression, --- binding, -+- dissociation, ..> indirect effect, -/- lost interaction, ... state change.
- L-Leucine -| SESN2
- SESN2 -| MIOS group (MIOS, SEH1L, WDR24, WDR59, SEC13)
- MIOS group -| DEPDC5/NPRL2/NPRL3
- DEPDC5/NPRL2/NPRL3 -| RRAGA/RRAGB
- RRAGA/RRAGB --- RRAGC/RRAGD
- L-Arginine -| CASTOR1
- CASTOR1 -| MIOS group
- CASTOR1 --- CASTOR2
- SLC7A5 --- SLC3A2
- AMP -> PRKAA2/PRKAA1
- PRKAA2/PRKAA1 -> the complex of TSC1/TSC2 + 122489230 [TBC1D7] (phosphorylation)
- PRKAA2/PRKAA1 -| MTOR (phosphorylation)
- the complex of TSC1/TSC2 + 122489230 [TBC1D7] -| RHEB
- RHEB -> MTOR
- MTOR --- MLST8; TELO2; RPTOR; TTI1
- MTOR -> CLIP1; GRB10; LPIN2/LPIN3/LPIN1; RPS6KB2/RPS6KB1 (phosphorylation)
- MTOR -| ULK1/ULK2; EIF4EBP1 (phosphorylation)
- TELO2 --- TTI1
- EIF4EBP1 -| EIF4E/EIF4E1B/EIF4E2
- RPS6KB2/RPS6KB1 -> EIF4B; RPS6/122480059 [RP-S6e] (phosphorylation)
- the complex of STK11 + STRADA/STRADB + CAB39/CAB39L -> PRKAA2/PRKAA1 (phosphorylation)
- SLC38A9 -> LAMTOR1 group (LAMTOR1, LAMTOR2, LAMTOR3, LAMTOR4, LAMTOR5, 122467306 [LAMTOR3], 122473842 [LAMTOR3])
- LAMTOR1 group -> the complex of RRAGA/RRAGB + RRAGC/RRAGD
- the complex of RRAGA/RRAGB + RRAGC/RRAGD -> MTOR
- ATP6V1A group (ATP6V1A, ATP6V1B2, ATP6V1B1, ATP6V1C1, ATP6V1C2, ATP6V1D, ATP6V1E1, ATP6V1E2, ATP6V1F, ATP6V1G1, ATP6V1G3, ATP6V1G2, ATP6V1H) -> LAMTOR1 group
- FNIP1/FNIP2 --- FLCN
- the complex of FLCN + FNIP1/FNIP2 -> the complex of RRAGA/RRAGB + RRAGC/RRAGD
- SKP2 -| RRAGA/RRAGB (ubiquitination)
- RNF152 -| RRAGA/RRAGB (ubiquitination)
- WNT1 group (WNT1, WNT2B, WNT2, WNT3A, WNT3, WNT4, WNT5B, WNT5A, WNT6, WNT7B, WNT7A, WNT8A, WNT8B, WNT9B, WNT9A, WNT10B, WNT10A, WNT11, WNT16) -> the complex of FZD7 group (FZD7, FZD1, FZD2, FZD3, FZD4, FZD8, FZD5, FZD6, FZD10, FZD9) + LRP6/LRP5
- the complex of FZD7 group + LRP6/LRP5 -> DVL1/DVL2/DVL3
- DVL1/DVL2/DVL3 -| GSK3B
- GSK3B -> the complex of TSC1/TSC2 + 122489230 [TBC1D7] (phosphorylation)
- TNF -> TNFRSF1A
- TNFRSF1A -> IKBKB
- IKBKB -| the complex of TSC1/TSC2 + 122489230 [TBC1D7] (phosphorylation)
- FZD7 group --- LRP6/LRP5
- DDIT4 -> the complex of TSC1/TSC2 + 122489230 [TBC1D7]
- DEPTOR -| MTOR
- PTEN -| Phosphatidylinositol-3,4,5-trisphosphate (phosphorylation)
- Phosphatidylinositol-3,4,5-trisphosphate -> PDPK1
- PDPK1 -> AKT1/AKT3/AKT2 (phosphorylation)
- AKT1/AKT3/AKT2 -> CHUK
- AKT1/AKT3/AKT2 -| AKT1S1; the complex of TSC1/TSC2 + 122489230 [TBC1D7] (phosphorylation)
- AKT1S1 -| RPTOR; MTOR
- CHUK -> MTOR (phosphorylation)
- MTOR --- RICTOR
- MTOR -> RHOA; PRKCA/PRKCB/PRKCG; SGK1 (phosphorylation)
- RICTOR --- MAPKAP1; PRR5/PRR5L
- IGF1/INS -> IGF1R/INSR
- IGF1R/INSR -> GRB2; IRS1
- GRB2 -> SOS2/SOS1
- SOS2/SOS1 -> HRAS/KRAS/NRAS
- HRAS/KRAS/NRAS -> BRAF/RAF1
- BRAF/RAF1 -> MAP2K1/MAP2K2 (phosphorylation)
- MAP2K1/MAP2K2 -> MAPK1/MAPK3 (phosphorylation)
- MAPK1/MAPK3 -> RPS6KA6 group (RPS6KA6, RPS6KA3, RPS6KA1, RPS6KA2) (phosphorylation)
- MAPK1/MAPK3 -| the complex of TSC1/TSC2 + 122489230 [TBC1D7] (phosphorylation)
- RPS6KA6 group -| the complex of TSC1/TSC2 + 122489230 [TBC1D7] (phosphorylation)
- IRS1 -> PIK3CD group (PIK3CD, PIK3CA, PIK3CB, PIK3R3, PIK3R2, PIK3R1) (phosphorylation)
- PIK3CD group -> Phosphatidylinositol-3,4,5-trisphosphate
- PIK3CD group -> MTOR (phosphorylation)
- GRB10 -| IGF1R/INSR
- RPS6KB2/RPS6KB1 -| IRS1 (phosphorylation)

Genes:
- WNT2B (122480945): protein Wnt-2b [K00182]
- WNT2 (122488137): protein Wnt-2 [K00182]
- WNT3A (122485662): protein Wnt-3a isoform X1 [K00312]
- WNT3 (122485726): proto-oncogene Wnt-3 isoform X1 [K00312]
- WNT4 (122480068): protein Wnt-4 isoform X1 [K00408]
- WNT5B (122473283): protein Wnt-5b [K00444]
- WNT5A (122487341): protein Wnt-5a isoform X1 [K00444]
- WNT6 (122481782): protein Wnt-6 [K00445]
- WNT7B (122472908): protein Wnt-7b isoform X1 [K00572]
- WNT7A (122487553): protein Wnt-7a [K00572]
- WNT8A (122473140): LOW QUALITY PROTEIN: protein Wnt-8a [K00714]
- WNT8B (122492627): protein Wnt-8b [K00714]
- PIK3CD (122482064): phosphatidylinositol 4,5-bisphosphate 3-kinase catalytic subunit delta isoform isoform X1 [K00922; EC 2.7.1.153]
- PIK3CA (122491710): phosphatidylinositol 4,5-bisphosphate 3-kinase catalytic subunit alpha isoform [K00922; EC 2.7.1.153]
- PIK3CB (122491934): LOW QUALITY PROTEIN: phosphatidylinositol 4,5-bisphosphate 3-kinase catalytic subunit beta isoform [K00922; EC 2.7.1.153]
- WNT9B (122484683): protein Wnt-9b [K01064]
- WNT9A (122485671): protein Wnt-9a [K01064]
- PTEN (122493436): phosphatidylinositol 3,4,5-trisphosphate 3-phosphatase and dual-specificity protein phosphatase PTEN isoform X1 [K01110; EC 3.1.3.16, 3.1.3.48, 3.1.3.67]
- WNT10B (122472343): protein Wnt-10b [K01357]
- WNT10A (122481783): protein Wnt-10a [K01357]
- WNT11 (122483317): protein Wnt-11 [K01384]
- WNT16 (122488147): protein Wnt-16 [K01558]
- ATP6V1H (122495410): V-type proton ATPase subunit H isoform X1 [K02144]
- ATP6V1A (122491453): V-type proton ATPase catalytic subunit A [K02145; EC 7.1.2.2]
- ATP6V1B2 (122472669): V-type proton ATPase subunit B, brain isoform [K02147]
- ATP6V1B1 (122496979): V-type proton ATPase subunit B, kidney isoform [K02147]
- ATP6V1C1 (122495689): V-type proton ATPase subunit C 1 [K02148]
- ATP6V1C2 (122497467): V-type proton ATPase subunit C 2 isoform X1 [K02148]
- ATP6V1D (122469237): V-type proton ATPase subunit D isoform X1 [K02149]
- ATP6V1E1 (122473778): V-type proton ATPase subunit E 1 [K02150]
- ATP6V1E2 (122496802): V-type proton ATPase subunit E 2 [K02150]
- ATP6V1F (122488240): V-type proton ATPase subunit F [K02151]
- ATP6V1G1 (122475421): V-type proton ATPase subunit G 1 [K02152]
- ATP6V1G3 (122475962): V-type proton ATPase subunit G 3 [K02152]
- ATP6V1G2 (122478278): V-type proton ATPase subunit G 2 isoform X1 [K02152]
- FZD2 (122485689): frizzled-2 [K02235]
- FZD3 (122474036): frizzled-3 [K02329]
- DVL1 (122479781): LOW QUALITY PROTEIN: segment polarity protein dishevelled homolog DVL-1 [K02353]
- DVL2 (122484851): segment polarity protein dishevelled homolog DVL-2 isoform X1 [K02353]
- DVL3 (122491668): segment polarity protein dishevelled homolog DVL-3 isoform X1 [K02353]
- FZD4 (122483240): frizzled-4 isoform X1 [K02354]
- FZD8 (122472158): frizzled-8 [K02375]
- FZD5 (122481701): frizzled-5 [K02375]
- FZD6 (122495693): frizzled-6 [K02376]
- FZD7 (122481650): frizzled-7 [K02432]
- FZD1 (122487862): frizzled-1 [K02432]
- PIK3R3 (122480440): phosphatidylinositol 3-kinase regulatory subunit gamma [K02649]
- PIK3R2 (122487093): phosphatidylinositol 3-kinase regulatory subunit beta [K02649]
- PIK3R1 (122489641): phosphatidylinositol 3-kinase regulatory subunit alpha isoform X1 [K02649]
- PRKCA (122485801): protein kinase C alpha type isoform X1 [K02677; EC 2.7.11.13]
- HRAS (122484176): GTPase HRas isoform X1 [K02833]
- FZD10 (122470117): frizzled-10 [K02842]
- FZD9 (122471360): frizzled-9 [K02842]
- RPS6 (122474867): 40S ribosomal protein S6 [K02991]
- 122480059: 40S ribosomal protein S6-like [K02991]
- LRP6 (122472429): low-density lipoprotein receptor-related protein 6 [K03068]
- LRP5 (122484082): low-density lipoprotein receptor-related protein 5 [K03068]
- GSK3B (122491479): glycogen synthase kinase-3 beta isoform X1 [K03083; EC 2.7.11.26]
- SOS2 (122469065): son of sevenless homolog 2 isoform X1 [K03099]
- SOS1 (122497238): son of sevenless homolog 1 isoform X1 [K03099]
- TNF (122478253): tumor necrosis factor [K03156]
- TNFRSF1A (122473857): tumor necrosis factor receptor superfamily member 1A [K03158]
- WNT1 (122472345): proto-oncogene Wnt-1 [K03209]
- EIF4B (122473461): translation initiation factor 4B [K03258]
- EIF4E (122478296): translation initiation factor 4E [K03259]
- EIF4E1B (122479902): translation initiation factor 4E [K03259]
- EIF4E2 (122481916): translation initiation factor 4E [K03259]
- SKP2 (122494612): S-phase kinase-associated protein 2 isoform X1 [K03875]
- GRB2 (122485897): growth factor receptor-bound protein 2 [K04364]
- BRAF (122488405): serine/threonine-protein kinase B-raf isoform X1 [K04365; EC 2.7.11.1]
- RAF1 (122487521): LOW QUALITY PROTEIN: RAF proto-oncogene serine/threonine-protein kinase [K04366; EC 2.7.11.1]
- MAP2K1 (122468485): dual specificity mitogen-activated protein kinase kinase 1 isoform X1 [K04368; EC 2.7.12.2]
- MAP2K2 (122486708): dual specificity mitogen-activated protein kinase kinase 2 isoform X1 [K04369; EC 2.7.12.2]
- 122467306: LOW QUALITY PROTEIN: ragulator complex protein LAMTOR3-like [K04370]
- 122473842: LOW QUALITY PROTEIN: ragulator complex protein LAMTOR3-like [K04370]
- LAMTOR3 (122478209): ragulator complex protein LAMTOR3 [K04370]
- MAPK1 (122470517): mitogen-activated protein kinase 1 [K04371; EC 2.7.11.24]
- MAPK3 (122471493): mitogen-activated protein kinase 3 isoform X1 [K04371; EC 2.7.11.24]
- RPS6KA6 (122476758): ribosomal protein S6 kinase alpha-6 [K04373; EC 2.7.11.1]
- RPS6KA3 (122477554): ribosomal protein S6 kinase alpha-3 isoform X1 [K04373; EC 2.7.11.1]
- RPS6KA1 (122480127): ribosomal protein S6 kinase alpha-1 isoform X1 [K04373; EC 2.7.11.1]
- RPS6KA2 (122490178): ribosomal protein S6 kinase alpha-2 [K04373; EC 2.7.11.1]
- AKT1 (122469592): RAC-alpha serine/threonine-protein kinase isoform X1 [K04456; EC 2.7.11.1]
- AKT3 (122476061): RAC-gamma serine/threonine-protein kinase isoform X1 [K04456; EC 2.7.11.1]
- AKT2 (122494042): RAC-beta serine/threonine-protein kinase isoform X1 [K04456; EC 2.7.11.1]
- CHUK (122493134): inhibitor of nuclear factor kappa-B kinase subunit alpha isoform X1 [K04467; EC 2.7.11.10]
- RHOA (122488710): transforming protein RhoA [K04513]
- INS (122484127): insulin [K04526]
- INSR (122488640): LOW QUALITY PROTEIN: insulin receptor [K04527; EC 2.7.10.1]
- RPS6KB2 (122484054): ribosomal protein S6 kinase beta-2 isoform X1 [K04688; EC 2.7.11.1]
- RPS6KB1 (122485296): ribosomal protein S6 kinase beta-1 isoform X1 [K04688; EC 2.7.11.1]
- IGF1R (122468290): insulin-like growth factor 1 receptor [K05087; EC 2.7.10.1]
- IGF1 (122472604): insulin-like growth factor I isoform X1 [K05459]
- PDPK1 (122471796): 3-phosphoinositide-dependent protein kinase 1 isoform X1 [K06276; EC 2.7.11.1]
- SLC3A2 (122483917): 4F2 cell-surface antigen heavy chain [K06519]
- PRKAA2 (122480559): LOW QUALITY PROTEIN: 5'-AMP-activated protein kinase catalytic subunit alpha-2 [K07198; EC 2.7.11.31]
- PRKAA1 (122494291): 5'-AMP-activated protein kinase catalytic subunit alpha-1 isoform X1 [K07198; EC 2.7.11.31]
- MTOR (122479919): serine/threonine-protein kinase mTOR isoform X1 [K07203; EC 2.7.11.1]
- RPTOR (122486172): regulatory-associated protein of mTOR isoform X1 [K07204]
- EIF4EBP1 (122473604): eukaryotic translation initiation factor 4E-binding protein 1 [K07205]
- TSC1 (122474995): hamartin isoform X1 [K07206]
- TSC2 (122471824): tuberin isoform X1 [K07207]
- RHEB (122488549): GTP-binding protein Rheb [K07208]
- IKBKB (122472994): inhibitor of nuclear factor kappa-B kinase subunit beta isoform X1 [K07209; EC 2.7.11.10]
- STK11 (122488590): serine/threonine-protein kinase STK11 isoform X1 [K07298; EC 2.7.11.1]
- KRAS (122473961): GTPase KRas [K07827]
- NRAS (122480981): GTPase NRas [K07828]
- MLST8 (122471815): target of rapamycin complex subunit LST8 isoform X1 [K08266]
- RICTOR (122494401): rapamycin-insensitive companion of mTOR isoform X1 [K08267]
- ULK2 (122485013): serine/threonine-protein kinase ULK2 isoform X1 [K08269; EC 2.7.11.1]
- DDIT4 (122492871): DNA-damage-inducible transcript 4 [K08270]
- STRADA (122485763): STE20-related kinase adapter protein alpha [K08271]
- CAB39 (122481884): calcium binding protein 39 [K08272]
- CAB39L (122482126): calcium binding protein 39 [K08272]
- FLCN (122485059): folliculin [K09594]
- CLIP1 (122470173): CAP-Gly domain-containing linker protein 1 [K10421]
- TELO2 (122471862): telomere length regulation protein [K11137]
- SGK1 (122490011): serine/threonine-protein kinase Sgk1 isoform X1 [K13302; EC 2.7.11.1]
- SLC7A5 (122494585): solute carrier family 7 (L-type amino acid transporter), member 5 [K13780]
- SEC13 (122487501): protein SEC13 homolog isoform X1 [K14004]
- SEH1L (122471041): nucleoporin SEH1 isoform X1 [K14299]
- SLC38A9 (122489007): solute carrier family 38 (sodium-coupled neutral amino acid transporter), member 9 [K14995]
- RNF152 (122470821): E3 ubiquitin-protein ligase RNF152 [K15705; EC 2.3.2.27]
- LPIN2 (122470597): phosphatidate phosphatase LPIN2 isoform X1 [K15728; EC 3.1.3.4]
- LPIN3 (122496265): phosphatidate phosphatase LPIN3 isoform X1 [K15728; EC 3.1.3.4]
- LPIN1 (122497459): phosphatidate phosphatase LPIN1 isoform X1 [K15728; EC 3.1.3.4]
- IRS1 (122481851): insulin receptor substrate 1 [K16172]
- AKT1S1 (122493845): proline-rich AKT1 substrate 1 isoform X1 [K16184]
- RRAGA (122474316): Ras-related GTP-binding protein A/B [K16185]
- RRAGB (122477981): Ras-related GTP-binding protein A/B [K16185]
- RRAGC (122480316): Ras-related GTP-binding protein C/D [K16186]
- RRAGD (122489759): Ras-related GTP-binding protein C/D [K16186]
- LAMTOR5 (122480911): ragulator complex protein LAMTOR5 [K16344]
- STRADB (122481644): STE20-related kinase adapter protein beta [K17532]
- PRKCB (122471545): protein kinase C beta type isoform X1 [K19662; EC 2.7.11.13]
- PRKCG (122494748): protein kinase C gamma type [K19663; EC 2.7.11.13]
- GRB10 (122487670): growth factor receptor-bound protein 10 isoform X1 [K20064]
- SESN2 (122480176): sestrin 2 [K20394]
- 122489230: TBC1 domain family member 7 isoform X1 [K20396]
- LAMTOR1 (122483393): ragulator complex protein LAMTOR1 [K20397]
- LAMTOR2 (122476352): ragulator complex protein LAMTOR2 [K20398]
- LAMTOR4 (122472001): ragulator complex protein LAMTOR4 [K20399]
- FNIP1 (122487100): folliculin-interacting protein 1 [K20400]
- FNIP2 (122474982): folliculin-interacting protein 2 [K20401]
- DEPTOR (122495757): DEP domain-containing mTOR-interacting protein [K20402]
- TTI1 (122496290): TELO2-interacting protein 1 [K20403]
- DEPDC5 (122470404): GATOR complex protein DEPDC5 isoform X1 [K20404]
- NPRL2 (122487263): GATOR complex protein NPRL2 [K20405]
- NPRL3 (122471949): GATOR complex protein NPRL3 isoform X1 [K20406]
- MIOS (122487917): GATOR complex protein MIOS isoform X1 [K20407]
- WDR24 (122471903): GATOR complex protein WDR24 [K20408]
- WDR59 (122494465): GATOR complex protein WDR59 isoform X1 [K20409]
- MAPKAP1 (122474458): target of rapamycin complex 2 subunit MAPKAP1 isoform X1 [K20410]
- PRR5 (122472885): proline-rich protein 5 isoform X1 [K20411]
- PRR5L (122483711): proline-rich protein 5-like [K20411]
- ULK1 (122470101): serine/threonine-protein kinase ULK1 isoform X1 [K21357; EC 2.7.11.1]
- CASTOR1 (122470992): cytosolic arginine sensor for mTORC1 subunit 1 [K23080]
- CASTOR2 (122471370): cytosolic arginine sensor for mTORC1 subunit 2 [K23081]
